Organism: Zea mays
Source: MapMan bin assignment (PLAZA 5.0)

Complex/Cyclosome (APC/C)-dependent ubiquitination (25):
LOC100285215, LOC103631177, Zm00001eb384090, LOC100279215, Zm00001eb138790, LOC100280734, LOC100384140, LOC103631492, LOC100283079, LOC100282264, LOC100192791, LOC103641394, LOC100193114, Zm00001eb266270, LOC103637954, LOC100273613, LOC100502261, LOC100304372, LOC103626410, LOC100304364, LOC100384147, LOC100275429, LOC100193750, Zm00001eb125490, LOC103639381

MapMan bin: Cell cycle organisation > mitosis and meiosis > metaphase to anaphase transition
Identifier: 13.3.3
Parent bin: Cell cycle organisation > mitosis and meiosis
Child terms with annotated genes: Cell cycle organisation > mitosis and meiosis > metaphase to anaphase transition > Anaphase-Promoting Complex/Cyclosome (APC/C)-dependent ubiquitination (25)
